Organism: Cajanus cajan
Source: PlantRegMap
Method: promoter scan with the factor's binding motif, no further support

Genes with the motif in their promoter (710):
C.cajan_17857, C.cajan_45407, C.cajan_16619, C.cajan_29247, C.cajan_37015, C.cajan_06973, C.cajan_21495, C.cajan_06364, C.cajan_31915, C.cajan_29674, C.cajan_13704, C.cajan_40310, C.cajan_05060, C.cajan_15728, C.cajan_19724, C.cajan_35778, C.cajan_03103, C.cajan_04336, C.cajan_45348, C.cajan_19255, C.cajan_48604, C.cajan_35997, C.cajan_44737, C.cajan_42344, C.cajan_33182,
C.cajan_23911, C.cajan_35128, C.cajan_02643, C.cajan_24880, C.cajan_02379, C.cajan_36669, C.cajan_11538, C.cajan_31097, C.cajan_03374, C.cajan_46100, C.cajan_16568, C.cajan_48265, C.cajan_45642, C.cajan_39568, C.cajan_07261, C.cajan_02944, C.cajan_24918, C.cajan_36966, C.cajan_14777, C.cajan_36589, C.cajan_43736, C.cajan_35358, C.cajan_01980, C.cajan_20099, C.cajan_21089,
C.cajan_43966, C.cajan_17137, C.cajan_36301, C.cajan_31602, C.cajan_44105, C.cajan_06778, C.cajan_11782, C.cajan_09046, C.cajan_22900, C.cajan_31102, C.cajan_14679, C.cajan_10902, C.cajan_31398, C.cajan_09621, C.cajan_24075, C.cajan_37447, C.cajan_36127, C.cajan_37021, C.cajan_03533, C.cajan_26405, C.cajan_22558, C.cajan_03614, C.cajan_32077, C.cajan_39569, C.cajan_13179,
C.cajan_05775, C.cajan_24313, C.cajan_21253, C.cajan_47048, C.cajan_37847, C.cajan_10619, C.cajan_24503, C.cajan_32357, C.cajan_29496, C.cajan_20205, C.cajan_22143, C.cajan_30104, C.cajan_20071, C.cajan_08976, C.cajan_19601, C.cajan_06887, C.cajan_46249, C.cajan_30855, C.cajan_23094, C.cajan_30920, C.cajan_16841, C.cajan_09740, C.cajan_08416, C.cajan_15673, C.cajan_11852,
C.cajan_37689, C.cajan_00984, C.cajan_13556, C.cajan_05650, C.cajan_00061, C.cajan_12846, C.cajan_06350, C.cajan_04740, C.cajan_13977, C.cajan_15726, C.cajan_10793, C.cajan_38583, C.cajan_16163, C.cajan_18614, C.cajan_16332, C.cajan_19439, C.cajan_11730, C.cajan_34344, C.cajan_35111, C.cajan_22948, C.cajan_20335, C.cajan_05394, C.cajan_08338, C.cajan_28324, C.cajan_46989,
C.cajan_48169, C.cajan_22637, C.cajan_27944, C.cajan_36650, C.cajan_22588, C.cajan_38311, C.cajan_33635, C.cajan_43385, C.cajan_01977, C.cajan_27113, C.cajan_33196, C.cajan_42756, C.cajan_27945, C.cajan_45769, C.cajan_39286, C.cajan_08486, C.cajan_04111, C.cajan_33322, C.cajan_33198, C.cajan_01771, C.cajan_03506, C.cajan_14653, C.cajan_23207, C.cajan_28489, C.cajan_04781,
C.cajan_15097, C.cajan_38030, C.cajan_21173, C.cajan_22598, C.cajan_20130, C.cajan_07880, C.cajan_25243, C.cajan_26785, C.cajan_09160, C.cajan_20315, C.cajan_29800, C.cajan_29106, C.cajan_12352, C.cajan_32769, C.cajan_26895, C.cajan_18757, C.cajan_06964, C.cajan_01746, C.cajan_26024, C.cajan_24454, C.cajan_14659, C.cajan_44898, C.cajan_15142, C.cajan_20691, C.cajan_23256,
C.cajan_15090, C.cajan_35412, C.cajan_29633, C.cajan_21793, C.cajan_25483, C.cajan_13528, C.cajan_41427, C.cajan_45194, C.cajan_11026, C.cajan_39129, C.cajan_12481, C.cajan_41728, C.cajan_01899, C.cajan_01468, C.cajan_21392, C.cajan_31763, C.cajan_12085, C.cajan_34383, C.cajan_14345, C.cajan_28333, C.cajan_26209, C.cajan_27231, C.cajan_09022, C.cajan_11093, C.cajan_07570,
C.cajan_12801, C.cajan_20790, C.cajan_11600, C.cajan_27692, C.cajan_43333, C.cajan_44091, C.cajan_16066, C.cajan_16822, C.cajan_20418, C.cajan_18685, C.cajan_22327, C.cajan_33894, C.cajan_11291, C.cajan_34724, C.cajan_19384, C.cajan_27074, C.cajan_06818, C.cajan_38420, C.cajan_30415, C.cajan_44207, C.cajan_01394, C.cajan_28831, C.cajan_00164, C.cajan_41036, C.cajan_34640,
C.cajan_08198, C.cajan_43189, C.cajan_26096, C.cajan_47962, C.cajan_17023, C.cajan_00305, C.cajan_18665, C.cajan_31641, C.cajan_07410, C.cajan_08296, C.cajan_31563, C.cajan_24539, C.cajan_20076, C.cajan_13021, C.cajan_13184, C.cajan_11719, C.cajan_13472, C.cajan_07482, C.cajan_02902, C.cajan_07341, C.cajan_10959, C.cajan_23681, C.cajan_39283, C.cajan_33686, C.cajan_02965,
C.cajan_38678, C.cajan_42401, C.cajan_35181, C.cajan_30995, C.cajan_35047, C.cajan_18993, C.cajan_12480, C.cajan_12116, C.cajan_11159, C.cajan_27574, C.cajan_06259, C.cajan_28279, C.cajan_25406, C.cajan_24685, C.cajan_44558, C.cajan_16594, C.cajan_03812, C.cajan_12812, C.cajan_38725, C.cajan_39764, C.cajan_43075, C.cajan_30685, C.cajan_23828, C.cajan_31603, C.cajan_17074,
C.cajan_44958, C.cajan_15260, C.cajan_04266, C.cajan_42665, C.cajan_29363, C.cajan_28385, C.cajan_29942, C.cajan_47265, C.cajan_07994, C.cajan_35667, C.cajan_33523, C.cajan_44684, C.cajan_41171, C.cajan_46772, C.cajan_13023, C.cajan_45130, C.cajan_04553, C.cajan_11420, C.cajan_17166, C.cajan_33843, C.cajan_31129, C.cajan_21918, C.cajan_06781, C.cajan_03170, C.cajan_22586,
C.cajan_46460, C.cajan_42214, C.cajan_39713, C.cajan_01605, C.cajan_17758, C.cajan_01836, C.cajan_11083, C.cajan_06739, C.cajan_11901, C.cajan_32156, C.cajan_24536, C.cajan_36220, C.cajan_22383, C.cajan_20086, C.cajan_12556, C.cajan_48545, C.cajan_23203, C.cajan_22620, C.cajan_10430, C.cajan_10846, C.cajan_29061, C.cajan_29114, C.cajan_43209, C.cajan_47514, C.cajan_34221,
C.cajan_22532, C.cajan_18909, C.cajan_39880, C.cajan_40602, C.cajan_42403, C.cajan_28225, C.cajan_11838, C.cajan_42406, C.cajan_05461, C.cajan_39389, C.cajan_02061, C.cajan_28799, C.cajan_47145, C.cajan_40341, C.cajan_34725, C.cajan_21376, C.cajan_30230, C.cajan_08058, C.cajan_02779, C.cajan_13529, C.cajan_36841, C.cajan_35360, C.cajan_36351, C.cajan_19004, C.cajan_18729,
C.cajan_42310, C.cajan_31140, C.cajan_21096, C.cajan_02507, C.cajan_37934, C.cajan_29532, C.cajan_44543, C.cajan_44498, C.cajan_22155, C.cajan_13495, C.cajan_03113, C.cajan_18829, C.cajan_41093, C.cajan_15435, C.cajan_13557, C.cajan_21764, C.cajan_37225, C.cajan_15595, C.cajan_37938, C.cajan_27672, C.cajan_37297, C.cajan_01099, C.cajan_22148, C.cajan_43108, C.cajan_37047,
C.cajan_35267, C.cajan_10898, C.cajan_46652, C.cajan_13496, C.cajan_31886, C.cajan_19834, C.cajan_02641, C.cajan_20606, C.cajan_11661, C.cajan_29361, C.cajan_19353, C.cajan_27639, C.cajan_10903, C.cajan_25302, C.cajan_48546, C.cajan_29536, C.cajan_04079, C.cajan_48299, C.cajan_39933, C.cajan_08772, C.cajan_46250, C.cajan_34905, C.cajan_29952, C.cajan_25594, C.cajan_38846,
C.cajan_43636, C.cajan_03501, C.cajan_02774, C.cajan_21215, C.cajan_41949, C.cajan_17832, C.cajan_26258, C.cajan_24516, C.cajan_45709, C.cajan_26216, C.cajan_25314, C.cajan_17780, C.cajan_12337, C.cajan_13318, C.cajan_06481, C.cajan_45853, C.cajan_33564, C.cajan_12166, C.cajan_11853, C.cajan_22461, C.cajan_14600, C.cajan_14510, C.cajan_13559, C.cajan_16001, C.cajan_28605,
C.cajan_20004, C.cajan_17180, C.cajan_01428, C.cajan_13107, C.cajan_08908, C.cajan_28566, C.cajan_14094, C.cajan_30390, C.cajan_05576, C.cajan_03826, C.cajan_05839, C.cajan_35108, C.cajan_35374, C.cajan_34949, C.cajan_31315, C.cajan_07416, C.cajan_36843, C.cajan_16627, C.cajan_46414, C.cajan_32194, C.cajan_36472, C.cajan_31014, C.cajan_03536, C.cajan_43074, C.cajan_09659,
C.cajan_36693, C.cajan_16833, C.cajan_37939, C.cajan_17909, C.cajan_20103, C.cajan_05114, C.cajan_05252, C.cajan_12897, C.cajan_03180, C.cajan_10839, C.cajan_13283, C.cajan_12641, C.cajan_37872, C.cajan_28060, C.cajan_16129, C.cajan_37519, C.cajan_29864, C.cajan_24525, C.cajan_42794, C.cajan_12597, C.cajan_43480, C.cajan_21323, C.cajan_40102, C.cajan_05379, C.cajan_20598,
C.cajan_45560, C.cajan_04501, C.cajan_33195, C.cajan_33192, C.cajan_32076, C.cajan_32273, C.cajan_16371, C.cajan_02923, C.cajan_38928, C.cajan_14729, C.cajan_05354, C.cajan_41056, C.cajan_39439, C.cajan_40253, C.cajan_26300, C.cajan_19123, C.cajan_13203, C.cajan_05213, C.cajan_45268, C.cajan_00261, C.cajan_26985, C.cajan_08969, C.cajan_38365, C.cajan_09620, C.cajan_07745,
C.cajan_43610, C.cajan_30594, C.cajan_16735, C.cajan_42729, C.cajan_01456, C.cajan_21252, C.cajan_25242, C.cajan_10042, C.cajan_29041, C.cajan_31550, C.cajan_10769, C.cajan_11258, C.cajan_09068, C.cajan_41708, C.cajan_46611, C.cajan_23093, C.cajan_12805, C.cajan_13483, C.cajan_27256, C.cajan_05127, C.cajan_08035, C.cajan_19407, C.cajan_26133, C.cajan_29012, C.cajan_22729,
C.cajan_17133, C.cajan_31518, C.cajan_29446, C.cajan_31545, C.cajan_10111, C.cajan_10115, C.cajan_35066, C.cajan_05412, C.cajan_31585, C.cajan_04889, C.cajan_05571, C.cajan_45270, C.cajan_06027, C.cajan_11692, C.cajan_41927, C.cajan_12657, C.cajan_18397, C.cajan_00355, C.cajan_26463, C.cajan_25963, C.cajan_13705, C.cajan_04883, C.cajan_02863, C.cajan_07966, C.cajan_47054,
C.cajan_13424, C.cajan_04487, C.cajan_41518, C.cajan_09635, C.cajan_41374, C.cajan_13471, C.cajan_39736, C.cajan_37891, C.cajan_44922, C.cajan_26415, C.cajan_23919, C.cajan_29655, C.cajan_25389, C.cajan_07222, C.cajan_32384, C.cajan_38423, C.cajan_32948, C.cajan_17711, C.cajan_21452, C.cajan_09708, C.cajan_21434, C.cajan_13065, C.cajan_02624, C.cajan_22128, C.cajan_39049,
C.cajan_16570, C.cajan_33737, C.cajan_30688, C.cajan_05541, C.cajan_47370, C.cajan_36241, C.cajan_07687, C.cajan_30419, C.cajan_38160, C.cajan_26025, C.cajan_21126, C.cajan_41905, C.cajan_01985, C.cajan_27466, C.cajan_44741, C.cajan_00808, C.cajan_22283, C.cajan_08982, C.cajan_03359, C.cajan_16389, C.cajan_32660, C.cajan_07710, C.cajan_02959, C.cajan_38497, C.cajan_15580,
C.cajan_28967, C.cajan_43821, C.cajan_32118, C.cajan_05395, C.cajan_44405, C.cajan_38785, C.cajan_44488, C.cajan_25458, C.cajan_42940, C.cajan_25016, C.cajan_48648, C.cajan_27675, C.cajan_34712, C.cajan_47746, C.cajan_18677, C.cajan_25144, C.cajan_20563, C.cajan_23696, C.cajan_02896, C.cajan_19387, C.cajan_05383, C.cajan_11516, C.cajan_42514, C.cajan_10605, C.cajan_01663,
C.cajan_01958, C.cajan_05262, C.cajan_12316, C.cajan_07667, C.cajan_37262, C.cajan_19210, C.cajan_25385, C.cajan_06349, C.cajan_07916, C.cajan_25905, C.cajan_21710, C.cajan_19628, C.cajan_29848, C.cajan_00957, C.cajan_18717, C.cajan_26169, C.cajan_19827, C.cajan_27794, C.cajan_40068, C.cajan_00007, C.cajan_11080, C.cajan_27248, C.cajan_35375, C.cajan_43655, C.cajan_40358,
C.cajan_40608, C.cajan_38043, C.cajan_09974, C.cajan_44449, C.cajan_33056, C.cajan_45689, C.cajan_47049, C.cajan_47377, C.cajan_41119, C.cajan_38463, C.cajan_18999, C.cajan_10382, C.cajan_02312, C.cajan_27988, C.cajan_28933, C.cajan_25816, C.cajan_11961, C.cajan_43653, C.cajan_16652, C.cajan_18285, C.cajan_45639, C.cajan_44836, C.cajan_25298, C.cajan_24653, C.cajan_37786,
C.cajan_17050, C.cajan_16479, C.cajan_36143, C.cajan_09918, C.cajan_29904, C.cajan_18750, C.cajan_19892, C.cajan_43053, C.cajan_07319, C.cajan_14145, C.cajan_11011, C.cajan_40473, C.cajan_45321, C.cajan_04900, C.cajan_25413, C.cajan_15579, C.cajan_00365, C.cajan_08893, C.cajan_44583, C.cajan_10378, C.cajan_24023, C.cajan_39941, C.cajan_19302, C.cajan_27680, C.cajan_25493,
C.cajan_37893, C.cajan_29619, C.cajan_36279, C.cajan_05544, C.cajan_31778, C.cajan_25478, C.cajan_18954, C.cajan_25525, C.cajan_45770, C.cajan_43341

Regulon: C.cajan_28489 targets
